Lysine metabolism in Lachnospiraceae nov ERR1203967
Subsystem of AGORA2 Lachnospiraceae nov ERR1203967, a genome-scale metabolic model of Lachnospiraceae nov ERR1203967, version 2.01. It holds 7 reactions and 8 genes.
Reactions are grouped by the subsystem they have in other AGORA2 strains.

reaction | equation | compartment | EC | gene rule | PMID
N-acetyl-L,L-diaminopimelate deacetylase | H2O + N6-Acetyl-LL-2,6-diaminoheptanedioate <=> LL-2,6-Diaminoheptanedioate + Acetate | cytoplasm | 3.5.1.47 | ERR1203967.contigs.RAST.CDS.849 | -
L,L-diaminopimelate aminotransferase | LL-2,6-Diaminoheptanedioate + 2-Oxoglutarate <=> L-glutamate + H2O + H+ + 2,3,4,5-Tetrahydrodipicolinate | cytoplasm | 2.6.1.83 | ERR1203967.contigs.RAST.CDS.1800 | -
succinyldiaminopimelate transaminase | 2-Oxoglutarate + N-Succinyl-LL-2,6-diaminoheptanedioate <=> L-glutamate + N-Succinyl-2-L-amino-6-oxoheptanedioate | cytoplasm | 2.6.1.17 | ERR1203967.contigs.RAST.CDS.1300 | -
diaminopimelate epimerase | LL-2,6-Diaminoheptanedioate <=> meso-2,6-Diaminoheptanedioate | cytoplasm | 5.1.1.7 | ERR1203967.contigs.RAST.CDS.2318 | -
diaminopimelate decarboxylase | meso-2,6-Diaminoheptanedioate + H+ => CO2 + L-lysine | cytoplasm | 4.1.1.20 | ERR1203967.contigs.RAST.CDS.2174 or ERR1203967.contigs.RAST.CDS.3203 or ERR1203967.contigs.RAST.CDS.2199 | -
lysine decarboxylase | H+ + L-lysine => 1,5-Diaminopentane + CO2 | cytoplasm | 4.1.1.18 | ERR1203967.contigs.RAST.CDS.817 | -
L-2-Amino-6-oxopimelate conversion to 2,3,4,5-Tetrahydrodipicolinate (spontaneous) | L-2-Amino-6-oxopimelate => H2O + H+ + 2,3,4,5-Tetrahydrodipicolinate | cytoplasm | - | - | -